Organism: Manihot esculenta
Source: MapMan bin assignment (MapMan store resource 540)

Platform ATPase component (6):
- LOC110612545 (cell division control protein 48 homolog B)
- LOC110613480 (cell division cycle protein 48 homolog)
- LOC110616858 (cell division cycle protein 48 homolog)
- LOC110620691 (cell division cycle protein 48 homolog)
- LOC110626280 (cell division cycle protein 48 homolog)
- manes.09g067300

Component (2):
- LOC110617854 (ubiquitin recognition factor in ER-associated degradation protein 1)
- LOC110625150 (ubiquitin fusion degradation protein 1 homolog)

Component (1):
LOC110615709

MapMan bin: Protein homeostasis > ubiquitin-proteasome system > membrane-associated protein degradation > CDC48-NPL4-UFD1 chaperone complex
Identifier: 19.2.4.1
Parent bin: Protein homeostasis > ubiquitin-proteasome system > membrane-associated protein degradation
Child terms with annotated genes: Protein homeostasis > ubiquitin-proteasome system > membrane-associated protein degradation > CDC48-NPL4-UFD1 chaperone complex > platform ATPase component CDC48 (6); Protein homeostasis > ubiquitin-proteasome system > membrane-associated protein degradation > CDC48-NPL4-UFD1 chaperone complex > component UFD1 (2); Protein homeostasis > ubiquitin-proteasome system > membrane-associated protein degradation > CDC48-NPL4-UFD1 chaperone complex > component NPL4 (1)
